L-lysine biosynthesis via DAP pathway in Pseudovibrio exalbescens

Class: Amino-acid biosynthesis. Proteins placed by automatic annotation (unreviewed entries).

Sub-pathway: (S)-tetrahydrodipicolinate from L-aspartate
Step 1 of 4: aspartate kinase (EC 2.7.2.4). Genes: A3843_05735 (A0A1U7JJN5)
  L-aspartate + ATP = 4-phospho-L-aspartate + ADP [RHEA:23776]
Step 2 of 4: aspartate-semialdehyde dehydrogenase (EC 1.2.1.11). Genes: asd (A3843_09930, A0A1U7JGY9)
  L-aspartate 4-semialdehyde + phosphate + NADP(+) = 4-phospho-L-aspartate + NADPH + H(+) [RHEA:24284]
Step 3 of 4: 4-hydroxy-tetrahydrodipicolinate synthase (EC 4.3.3.7). Genes: dapA (A3843_13780, A0A1U7JG67)
  L-aspartate 4-semialdehyde + pyruvate = (2S,4S)-4-hydroxy-2,3,4,5-tetrahydrodipicolinate + H2O + H(+) [RHEA:34171]
Step 4 of 4: 4-hydroxy-tetrahydrodipicolinate reductase (EC 1.17.1.8). Genes: dapB (A3843_08715, A0A1U7JI86)
  (S)-2,3,4,5-tetrahydrodipicolinate + NADP(+) + H2O = (2S,4S)-4-hydroxy-2,3,4,5-tetrahydrodipicolinate + NADPH + H(+) [RHEA:35331]
  (S)-2,3,4,5-tetrahydrodipicolinate + NAD(+) + H2O = (2S,4S)-4-hydroxy-2,3,4,5-tetrahydrodipicolinate + NADH + H(+) [RHEA:35323]

Sub-pathway: LL-2,6-diaminopimelate from (S)-tetrahydrodipicolinate (succinylase route)
Step 1 of 3: 2,3,4,5-tetrahydropyridine-2,6-dicarboxylate N-succinyltransferase (EC 2.3.1.117). Genes: dapD (A3843_07020, A0A1U7JHF8)
  (S)-2,3,4,5-tetrahydrodipicolinate + succinyl-CoA + H2O = (S)-2-succinylamino-6-oxoheptanedioate + CoA [RHEA:17325]
Step 3 of 3: succinyl-diaminopimelate desuccinylase (EC 3.5.1.18). Genes: dapE (A3843_07180, A0A1U7JHN1)
  N-succinyl-(2S,6S)-2,6-diaminopimelate + H2O = (2S,6S)-2,6-diaminopimelate + succinate [RHEA:22608]

Sub-pathway: DL-2,6-diaminopimelate from LL-2,6-diaminopimelate
Step 1 of 1: diaminopimelate epimerase (EC 5.1.1.7). Genes: dapF (A3843_08640, A0A1U7JI72)
  (2S,6S)-2,6-diaminopimelate = meso-2,6-diaminopimelate [RHEA:15393]

Sub-pathway: L-lysine from DL-2,6-diaminopimelate
Step 1 of 1: diaminopimelate decarboxylase (EC 4.1.1.20). Genes: lysA (A3843_09690, A0A1U7JIQ8)
  meso-2,6-diaminopimelate + H(+) = L-lysine + CO2 [RHEA:15101]
